OBART03G32690 targets (part 2 of 6)
Oryza barthii, PlantRegMap

Method: promoter scan with the factor's binding motif, no further support

Genes with the motif in their promoter, continued:
OBART11G04650 OBART06G12930 OBART04G04080 OBART09G15480 OBART03G19510 OBART06G24360 OBART07G01620 OBART05G10830 OBART03G08370 OBART10G01450 OBART11G14370 OBART02G20320 OBART04G00240 OBART11G09120 OBART03G38340 OBART01G33480 EPlOBAG00000000199 OBART01G32270 OBART01G40660 OBART03G26780 OBART04G09620 OBART12G10310 OBART02G10380 OBART10G12300 OBART02G15700
OBART09G15820 OBART06G18670 OBART05G02080 OBART02G09790 OBART03G35810 OBART11G12940 OBART03G25180 OBART03G00160 OBART11G05210 OBART04G06260 OBART10G09110 OBART07G27360 OBART05G03920 OBART02G31370 OBART01G09140 OBART01G27980 OBART11G07960 OBART02G13750 OBART09G16740 OBART01G43850 OBART01G27920 OBART12G19100 OBART01G37590 OBART01G06350 OBART07G14090
OBART03G29570 OBART02G05360 OBART06G16480 OBART08G16440 OBART07G11680 OBART06G07230 OBART04G25670 OBART07G13950 OBART01G34430 OBART08G13880 OBART01G04270 EPlOBAG00000000516 OBART10G11780 OBART01G10530 OBART02G29580 OBART11G02360 OBART09G12670 OBART10G08160 OBART01G06460 OBART04G05550 OBART05G10970 OBART07G16040 OBART10G07400 OBART06G24620 OBART07G04090
LSM8 OBART01G00570 OBART05G19430 OBART01G30710 OBART05G06770 OBART03G34980 OBART02G24280 OBART06G04850 OBART02G30260 OBART03G03800 OBART04G16860 OBART01G37250 OBART02G29290 OBART12G17710 OBART03G09850 OBART06G24640 OBART09G04160 OBART07G20330 OBART07G04500 OBART07G24520 OBART07G11320 OBART01G21870 OBART07G15610 OBART05G11760 OBART04G22740
OBART03G30460 OBART06G14350 OBART05G17550 OBART02G17350 OBART07G27440 OBART11G05010 OBART03G01620 OBART03G31230 OBART02G28240 OBART01G27950 OBART10G13690 OBART11G20040 OBART06G23520 OBART11G10290 OBART04G28490 OBART02G19010 OBART05G00370 OBART09G18330 OBART10G09830 OBART01G39380 OBART10G00120 OBART09G16010 OBART12G02710 OBART07G03020 OBART02G38560
OBART03G22780 OBART06G05540 OBART02G34100 OBART12G15490 OBART05G19020 OBART07G24350 OBART09G12930 OBART08G02100 OBART07G06760 OBART03G06470 OBART08G16820 OBART04G27180 OBART02G18970 OBART03G09130 OBART04G27050 OBART03G24130 OBART10G16420 OBART07G14010 OBART08G07330 OBART01G15190 OBART05G08470 EPlOBAG00000002488 OBART02G00340 OBART06G04500 OBART05G27040
OBART05G01950 OBART06G03450 OBART03G23650 OBART04G13690 OBART10G18650 OBART07G26700 EPlOBAG00000000667 OBART05G23740 OBART06G11800 OBART03G11760 OBART01G43570 OBART04G07590 OBART03G11480 OBART05G21610 OBART11G06360 OBART03G27570 OBART03G32810 OBART04G13390 OBART03G12320 OBART03G21790 OBART05G23280 OBART05G19330 OBART09G10140 OBART01G05350 OBART08G23830
OBART05G24300 OBART10G18780 OBART02G08990 OBART04G23590 OBART11G21760 OBART06G16470 OBART01G12730 OBART11G09950 OBART08G21280 OBART10G00600 OBART06G05350 OBART07G22880 OBART10G09260 OBART01G25670 OBART08G07420 OBART12G09260 OBART03G19330 OBART01G32970 OBART11G03000 OBART08G08630 OBART05G23550 OBART03G30290 OBART10G06440 OBART01G04510 OBART03G17140
OBART01G19560 OBART05G07530 OBART09G07650 OBART03G34690 OBART12G01190 OBART12G17490 OBART10G10880 OBART07G20660 OBART04G11900 OBART03G02460 OBART12G03760 OBART11G11680 OBART03G24250 OBART01G39000 OBART03G32260 OBART07G26570 OBART08G21540 OBART08G01160 OBART02G19020 OBART01G24890 OBART05G22580 OBART10G03920 OBART10G06030 OBART08G10140 OBART05G03830
OBART03G13050 OBART08G03980 OBART11G15390 OBART10G03850 OBART01G42690 OBART11G10140 OBART11G07160 OBART02G28170 OBART03G35420 OBART03G12250 OBART01G20280 OBART03G32690 OBART11G10740 OBART02G09380 OBART08G14960 OBART01G29710 OBART03G30480 OBART02G01120 OBART08G02470 OBART04G30190 OBART03G22200 OBART03G28500 OBART03G20450 OBART10G12440 OBART04G17370
OBART02G23720 OBART12G14650 OBART11G22730 OBART06G09440 EPlOBAG00000002506 OBART09G13480 OBART07G03430 OBART03G13830 OBART01G32750 OBART08G13080 OBART01G06390 OBART01G36440 OBART08G14980 OBART03G04030 OBART04G29290 OBART01G41460 OBART03G09000 OBART12G16720 OBART04G21130 OBART10G15910 OBART10G17270 OBART04G18760 OBART08G07410 OBART03G34680 OBART06G01190
OBART10G05850 OBART09G07780 EPlOBAG00000001919 EPlOBAG00000000216 OBART02G29050 OBART10G19590 OBART10G08710 OBART02G16810 OBART03G03820 OBART04G22480 OBART07G05260 OBART05G04790 OBART02G32300 OBART06G16180 OBART04G27310 OBART01G44330 OBART01G15210 OBART03G11790 OBART04G23520 OBART08G16060 OBART08G12170 OBART02G00180 OBART02G09340 OBART03G10940 OBART03G16530
OBART01G20750 OBART09G00220 OBART09G04430 OBART08G21930 OBART10G19340 OBART07G12000 OBART01G18620 OBART03G08540 OBART04G29230 OBART02G06150 OBART12G13530 OBART12G02210 OBART06G27550 OBART03G39780 OBART12G14310 OBART07G05000 EPlOBAG00000001862 OBART04G19470 OBART02G30820 OBART01G00970 OBART01G24810 OBART01G06220 OBART05G06390 OBART08G08270 OBART05G26780
OBART03G11340 OBART04G20520 OBART11G18820 OBART02G09990 OBART01G07830 OBART01G32820 OBART09G11990 OBART06G22310 OBART07G27100 OBART01G06170 OBART12G02890 OBART07G07800 OBART03G17850 OBART10G12230 OBART01G19520 OBART01G07860 OBART10G14090 OBART01G15000 OBART07G18540 OBART09G11650 OBART07G00390 OBART03G18260 EPlOBAG00000002633 OBART02G23000 OBART03G40600
OBART10G02950 OBART04G06450 OBART08G04460 EPlOBAG00000002802 OBART09G07980 OBART03G09260 OBART04G02970 OBART06G09760 OBART03G17650 OBART01G41440 OBART04G11810 OBART05G19200 OBART12G14910 OBART01G12260 OBART10G14980 OBART03G15750 OBART07G00730 OBART04G24420 OBART12G08590 OBART01G11380 OBART06G11990 OBART07G14880 OBART02G07970 OBART03G18330 OBART06G06380
OBART10G14420 OBART08G12800 OBART03G28340 OBART03G29690 OBART09G10420 OBART03G06400 OBART06G03280 OBART03G27540 OBART04G03360 OBART02G14520 OBART07G27340 OBART01G10460 OBART04G17290 OBART10G07020 OBART11G16550 OBART06G23350 OBART07G02460 OBART12G20300 OBART06G27260 OBART05G18060 OBART07G18800 OBART08G19030 OBART01G15160 OBART09G07000 OBART08G04480
OBART01G35420 OBART03G07460 OBART01G38050 OBART09G00450 OBART05G06710 OBART05G26110 OBART02G32570 OBART09G18950 OBART08G12040 OBART07G02250 OBART08G14820 OBART05G05520 OBART09G00610 OBART08G07760 OBART04G06060 OBART02G29500 OBART02G27270 OBART11G10210 OBART02G23770 OBART01G45660 OBART01G14660 OBART01G28950 OBART04G17790 OBART03G30410 OBART01G21380
OBART02G11840 OBART02G02980 OBART09G04560 OBART01G20890 OBART02G20000 OBART06G17170 OBART03G22230 OBART03G01580 OBART01G03190 OBART08G08610 OBART02G22700 OBART04G11050 OBART08G21800 OBART07G21920 OBART03G06580 OBART04G17560 OBART10G00550 OBART02G34430 OBART10G11560 OBART05G27200 OBART03G37180 OBART09G04000 OBART01G28270 OBART03G39150 OBART07G14150
OBART02G24020 OBART03G40390 OBART02G38350 OBART05G02990 OBART12G19710 OBART02G00420 OBART06G18360 OBART06G06670 OBART12G09470 OBART01G03120 OBART11G15100 OBART02G27910 OBART04G27220 OBART01G32040 OBART01G27400 OBART11G15330 OBART09G00040 OBART06G01730 OBART06G14750 OBART10G04840 OBART12G00750 OBART07G04900 OBART05G23890 OBART07G12750 OBART10G14950
OBART09G18770 OBART06G02490 OBART03G29810 OBART01G14250 OBART10G09780 OBART09G08980 OBART06G17530 OBART06G17050 OBART01G01840 OBART06G14650 OBART01G15150 OBART09G00070 OBART01G08820 OBART02G07830 OBART01G40370 OBART01G40760 OBART07G00100 OBART03G15080 OBART09G07920 OBART02G05010 OBART06G15580 OBART03G21700 OBART04G18870 OBART04G30140 OBART02G24630
OBART01G14310 OBART01G31020 OBART02G21120 EPlOBAG00000001140 OBART02G02860 OBART12G04720 OBART06G19280 OBART06G24540 OBART08G13220 OBART02G32350 OBART03G32910 OBART01G33860 OBART01G38060 OBART02G36800 OBART06G06740 OBART02G10890 OBART12G06020 OBART08G11620 OBART04G10760 OBART01G41050 OBART06G10300 OBART04G29260 OBART06G27100 OBART01G24620 OBART04G08760
OBART03G11070 OBART04G21070 OBART10G14070 OBART06G20050 OBART05G03130 OBART03G35630 OBART03G19380 OBART08G01230 OBART04G23530 OBART11G01280 OBART05G25490 OBART10G00040 OBART01G38610 OBART07G05250 OBART08G08990 OBART01G17680 OBART03G19670 OBART02G06590 OBART03G23130 OBART06G22900 EPlOBAG00000001991 OBART10G00700 OBART06G19590 OBART01G12470 OBART02G19120
OBART09G01610 OBART08G22830 OBART08G15870 OBART03G00690 EPlOBAG00000001133 EPlOBAG00000000308 OBART03G14370 OBART03G33840 OBART07G03910 OBART07G15790 OBART01G28300 OBART07G22860 OBART03G00940 OBART07G03260 OBART02G26880 OBART11G10360 OBART05G27430 OBART05G18580 OBART02G22590 OBART02G01940 OBART10G03870 OBART07G06440 OBART04G23220 OBART10G04120 OBART10G19280
OBART06G27990 OBART03G08400 OBART09G19430 OBART07G04140 OBART07G27160 OBART12G16750 OBART10G15270 OBART02G27300 OBART04G10250 OBART06G03270 OBART02G19620 OBART08G06850 OBART02G33550 OBART03G01260 OBART07G04660 OBART05G00990 OBART02G04800 OBART09G20260 OBART10G06310 OBART04G29050 OBART09G00790 OBART03G36220 OBART06G15090 OBART03G29360 OBART01G32720
OBART01G33820 OBART09G04830 OBART06G11670 OBART04G18400 OBART06G15290 OBART04G00170 OBART05G14130 OBART04G07100 OBART09G12440 OBART02G38550 OBART06G20550 OBART07G19520 OBART10G18620 OBART09G13240 OBART09G08080 OBART01G16340 OBART02G14830 OBART11G16590 OBART10G07920 OBART09G15300 OBART08G14070 OBART10G08820 OBART11G02980 OBART10G11770 OBART02G05600
OBART08G20150 OBART09G09740 OBART06G26930 EPlOBAG00000000245 OBART05G18290 OBART02G09900 OBART02G10440 OBART02G21340 OBART04G16430 OBART09G11300 OBART02G03300 OBART08G21300 OBART01G38270 OBART01G03050 OBART03G33960 OBART07G13090 OBART04G30010 EPlOBAG00000001978 OBART04G06300 OBART11G08010 OBART05G17920 OBART01G36340 OBART02G29420 OBART03G24610 OBART08G16750
OBART01G36840 OBART05G04590 OBART04G29830 OBART11G05340 OBART03G27460 OBART03G08730 OBART05G26120 OBART06G05050 OBART03G08120 OBART06G10370 OBART10G08960 OBART12G13030 OBART03G06340 OBART10G13780 OBART05G21960 OBART04G18390 OBART03G03460 OBART01G36660 OBART07G24230 OBART11G08230 OBART08G04010 OBART04G02810 OBART11G07640 EPlOBAG00000001079 OBART05G14920
OBART11G03350 EPlOBAG00000001438 OBART04G03210 OBART08G21340 OBART09G01720 OBART03G08270 OBART05G27930 OBART02G28930 OBART05G09950 OBART11G06400 OBART08G16000 OBART09G20060 OBART02G30240 OBART03G02500 OBART07G18640 OBART08G05860 OBART09G13720 OBART03G21160 OBART11G04970 OBART02G20100 OBART01G18780 OBART07G15040 OBART08G19560 EPlOBAG00000002572 OBART10G09190
OBART07G26440 OBART04G24460 OBART11G06300 EPlOBAG00000000446 OBART01G01530 OBART01G37330 OBART01G18480 OBART02G31660 OBART08G20840 OBART05G15160 OBART12G06640 OBART10G00360 OBART03G16050 OBART07G24850 OBART11G12650 OBART01G14560 OBART07G01980 OBART07G22390 OBART12G05300 OBART02G07190 OBART04G23790 OBART08G10810 OBART05G10710 OBART05G01910 OBART07G03920
OBART04G01600 OBART12G08760 OBART06G24730 OBART04G28290 OBART05G21130 OBART10G18920 OBART10G09410 OBART10G06990 OBART03G27710 OBART01G17220 OBART07G18120 OBART04G11280 OBART08G22210 OBART07G04240 OBART12G00450 OBART05G03290 OBART01G20140 OBART02G25040 OBART06G20580 OBART02G15230 OBART11G23300 OBART02G38430 OBART08G04150 OBART08G15090 OBART02G06200
OBART03G17230 OBART07G19660 OBART09G03670 OBART08G23420 NTH1 OBART07G20420 OBART02G22520 OBART02G31840 OBART09G01270 OBART04G03580 OBART01G04450 OBART09G15630 OBART01G04720 OBART03G19240 OBART03G33240 OBART02G18940 OBART01G01070 OBART07G21280 OBART12G02530 OBART11G14940 OBART04G23800 OBART03G17890 OBART03G25240 OBART10G19330 OBART05G11350
OBART02G31500 OBART02G14910 OBART12G20290 OBART03G39400 OBART09G18660 OBART07G05180 OBART06G21520 OBART03G12570 OBART02G05760 OBART02G06530 OBART03G07470 OBART07G01360 OBART02G08790 OBART02G21990 OBART09G11480 OBART01G05870 OBART04G13550 OBART01G28880 OBART06G05330 OBART06G07250 OBART07G25920 OBART08G16410 OBART07G05020 OBART03G29650 OBART01G29180
OBART07G05990 OBART06G06120 OBART04G29060 OBART03G12200 OBART09G16590 MLO OBART06G18630 OBART09G01670 OBART04G13540 OBART06G23910 EPlOBAG00000001322 OBART02G01140 OBART03G22890 OBART03G00960 OBART02G21220 OBART05G26660 OBART08G02030 OBART04G30640 OBART09G16860 OBART06G23430 OBART03G28600 OBART02G22540 OBART04G15050 OBART01G07770 OBART03G10030
OBART02G35320 OBART06G09950 OBART12G19010 OBART04G21500 OBART03G35310 OBART01G43960 OBART11G00060 OBART10G16280 OBART02G10720 OBART11G22460 OBART10G17260 OBART07G14110 OBART07G18520 OBART04G29490 EPlOBAG00000002733 OBART01G21410 OBART03G32580 OBART12G08820 OBART01G32840 OBART08G16370 OBART03G07390 OBART01G05840 OBART01G00020 OBART10G15010 OBART06G19670
OBART04G15100 OBART08G15890 OBART11G15910 OBART03G31410 OBART01G44260 OBART03G27450 OBART07G22750 OBART01G20330 OBART02G24620 OBART11G03430 OBART03G12090 OBART04G07030 OBART03G10280 OBART08G21530 OBART12G19390 OBART07G02380 OBART04G00670 OBART10G03480 OBART08G02010 OBART05G06930 OBART07G25060 OBART05G08730 OBART10G13180 OBART06G11870 OBART05G03840
OBART01G13820 OBART01G34770 OBART03G08000 OBART02G02840 OBART02G19410 OBART05G09100 OBART07G15880 OBART02G23960 OBART01G28320 OBART01G31120 OBART02G25410 OBART02G09680 OBART01G44420 OBART02G17270 OBART01G21660 OBART05G14080 OBART03G34460 OBART03G35580 OBART03G06780 OBART12G07090 OBART01G31150 OBART06G22260 OBART08G09020 OBART04G18260 OBART12G15520
OBART01G29230 OBART02G08870 OBART02G32020 OBART04G13360 OBART12G15730 OBART03G37340 OBART11G21050 OBART03G10970 OBART08G07810 OBART12G14470 OBART07G06840 OBART05G24690 OBART08G03510 OBART05G22660 OBART05G15710 OBART03G34470 OBART12G07200 OBART01G10190 OBART11G21900 OBART10G00690 OBART01G13810 OBART03G33510 OBART01G22640 OBART12G04290 OBART03G25160
OBART01G45460 OBART06G26160 OBART12G15680 OBART04G08200 OBART05G15970 OBART12G06390 OBART04G14780 OBART10G19770 OBART03G04390 OBART02G23520 OBART11G02220 OBART05G04750 OBART07G26220 OBART02G01800 OBART03G25830 OBART03G19920 OBART01G44560 OBART07G20340 OBART06G01070 OBART06G17400 OBART03G10460 OBART03G31330 OBART03G25890 OBART03G40680 OBART06G07450
OBART01G42430 OBART02G01460 OBART01G41430 OBART01G09990 OBART05G24740 OBART04G29850 OBART06G23200 OBART01G13760 OBART06G19300 OBART09G02100 OBART11G16700 OBART07G21640 OBART06G16820 OBART02G28510 OBART01G31790 OBART04G18200 OBART01G33680 OBART04G30150 OBART04G24020 OBART04G11850 OBART11G03030 OBART09G13860 OBART08G15210 OBART03G29960 OBART02G24190
OBART02G01510 OBART01G09120 OBART05G11230 OBART07G15070 OBART08G13350 OBART05G02220 OBART02G07300 OBART03G03560 OBART09G00080 OBART06G23780 OBART04G11200 OBART12G12080 OBART02G36550 OBART01G21400 OBART12G07750 OBART09G05300 OBART07G13910 OBART05G03260 OBART08G16150 OBART03G30470 OBART08G18910 OBART06G13260 OBART03G30260 OBART05G04180 OBART03G23070
OBART02G24140 OBART01G32060 EPlOBAG00000000576 OBART06G06840 OBART07G06290 OBART07G27510 EPlOBAG00000000029 OBART03G04190 OBART04G11370 OBART03G19580 OBART07G22610 OBART09G01520 OBART12G07300 OBART04G29080 OBART11G12460 OBART06G22220 OBART07G00250 OBART05G21770 OBART08G05330 OBART07G24290 OBART04G27600 OBART08G18440 OBART01G45040 OBART11G09010 OBART01G08480
OBART02G12160 OBART09G08620 OBART01G00610 OBART08G13250 OBART05G15830 OBART03G20080 OBART02G09970 OBART02G22290 OBART07G16530 OBART05G10730 OBART09G19200 OBART01G33910 OBART05G28220 OBART08G10560 OBART12G09140 OBART11G21710 OBART12G15440 OBART07G04210 OBART12G05330 OBART07G24140 OBART02G23180 OBART10G12210 OBART01G28660 OBART11G19290 OBART01G42100
OBART05G13130 OBART11G17690 OBART05G21010 OBART04G27630 OBART08G15670 OBART01G18230 OBART04G29390 OBART01G34270 OBART09G16230 OBART02G13640 OBART10G05080 OBART05G07940 OBART12G12230 OBART10G06350 OBART06G10750 OBART02G00890 OBART05G06420 OBART02G35860 OBART03G14730 OBART03G17640 OBART01G19180 OBART10G14060 OBART01G08000 OBART09G11660 OBART04G07240
OBART11G23560 OBART03G06260 OBART07G01050 OBART07G09090 OBART12G18620 OBART07G01330 OBART10G08440 OBART10G08040 OBART01G18770 OBART03G28390 OBART03G11720 OBART08G13450 OBART12G16380 OBART05G27700 OBART04G28070 OBART04G18110 OBART11G01500 OBART11G04500 OBART01G05510 OBART03G35900 OBART06G09770 OBART06G16450 OBART02G34460 OBART01G14650 OBART01G04740
OBART11G09820 OBART07G00560 OBART06G14270 OBART02G16610 OBART01G43600 OBART06G17260 OBART09G15870 OBART02G27290 OBART10G00200 OBART03G25630 OBART11G04590 OBART08G17550 OBART05G04660 OBART09G19740 OBART06G27310 OBART08G22460 OBART05G00310 OBART03G12820 OBART10G05560 OBART05G23030 OBART05G04580 OBART06G15260 OBART10G16950 OBART01G04600 OBART10G19600
OBART07G20780 OBART12G20080 OBART09G04190 OBART12G18120 EPlOBAG00000000348 OBART05G21630 OBART06G02170 OBART07G07530 OBART01G29030 OBART12G06380 OBART07G09980 OBART02G25650 OBART08G12790 OBART03G17690 OBART06G03050 OBART12G02000 OBART01G24970 OBART01G27310 OBART02G11510 OBART12G09040 OBART09G17460 OBART07G09430 OBART09G15660 OBART10G03550 EPlOBAG00000000180
OBART02G17360 OBART08G15320 OBART09G08280 OBART01G17880 OBART04G24140 OBART06G22630 OBART02G17190 EPlOBAG00000002420 OBART08G11110 OBART05G24060 OBART03G28970 OBART05G10780 OBART03G26920 OBART12G02360 OBART12G05320 OBART07G22380 OBART03G10050 OBART03G11970 OBART01G16870 OBART01G26880 OBART06G20120 OBART07G16430 OBART09G18910 OBART06G28280 OBART07G06540
OBART02G07040 OBART09G17930 OBART08G09560 OBART01G45390 OBART03G05940 OBART03G35030 OBART06G09960 OBART03G30310 OBART05G05720 OBART04G05000 OBART03G21300 OBART01G31040 OBART01G18070 OBART12G10320 OBART02G02210 OBART01G40890 MOCS3 OBART01G29070 OBART03G32510 OBART07G18900 OBART03G00720 OBART11G19650 OBART02G04420 OBART03G13470 OBART01G30140
OBART08G21080 OBART10G03290 OBART07G18220 OBART08G04670 OBART10G06780 OBART05G21900 OBART10G14660 OBART12G15340 OBART07G15910 OBART03G28840 OBART02G35070 OBART03G30150 OBART12G02610 OBART11G11790 OBART05G00640 OBART03G40340 OBART06G06660 OBART03G01880 OBART01G32250 OBART11G21470 OBART05G05150 OBART03G37210 OBART05G12400 OBART09G14220 OBART09G04970
OBART02G05060 OBART09G16030 OBART01G10420 OBART10G09750 OBART06G22010 OBART11G02550 OBART11G04380 OBART03G19970 OBART05G16890 OBART01G36000 OBART12G09390 OBART12G01800 OBART07G09990 OBART02G06280 OBART04G07150 OBART12G02880 OBART07G13000 OBART03G27320 OBART04G15680 OBART03G01900 OBART06G04230 EPlOBAG00000001691 OBART05G02260 OBART03G04380 OBART01G41540
OBART04G22520 OBART07G03760 OBART08G05420 OBART02G36020 OBART12G10880 OBART10G00100 OBART05G16240 OBART06G00540 OBART12G03950 OBART08G09570 OBART02G15330 OBART03G29210 OBART06G18730 OBART03G30750 OBART09G19070 OBART06G25210 OBART01G29350 OBART01G33160 OBART08G16050 OBART07G23580 OBART03G35230 OBART05G10790 OBART02G28690 OBART08G02210 OBART03G32870
OBART01G23460 OBART05G26770 OBART10G08970 OBART01G07030 OBART08G20780 OBART09G06680 OBART11G01480 OBART10G11080 OBART01G09790 OBART01G11090 OBART10G01160 OBART09G07470 OBART01G23500 OBART04G02780 OBART07G15030 OBART01G41710 OBART05G15470 OBART03G41290 OBART02G26500 OBART06G14290 OBART01G10260 OBART07G18830 OBART01G28310 OBART04G29170 OBART10G05340
OBART10G07710 OBART10G11970 OBART12G12270 OBART07G09640 OBART12G17580 OBART01G31570 OBART06G20320 OBART03G05240 OBART01G22300 OBART04G21510 OBART03G00620 OBART02G38330 OBART02G17330 OBART03G41660 OBART01G29240 OBART02G04230 OBART04G08270 EPlOBAG00000000994 OBART10G06660 OBART11G08090 OBART08G01340 OBART06G26530 OBART08G05100 OBART01G35260 OBART06G04530
OBART04G08730 OBART05G05640 OBART06G16220 OBART09G10250 OBART09G04350 OBART06G18080 OBART06G01860 OBART04G30650 OBART02G02560 OBART11G07130 EPlOBAG00000000189 OBART03G30580 OBART08G16040 OBART08G05360 OBART03G17490 OBART01G34800 OBART11G20300 OBART11G10460 OBART07G17360 OBART10G09450 OBART11G20860 OBART03G41550 OBART02G20370 OBART05G05850 OBART02G03740
OBART04G21200 OBART04G20670 OBART02G38200 OBART07G06480 OBART09G00260 OBART01G40770 OBART11G14350 OBART06G26720 OBART03G10120 OBART05G23050 OBART10G14440 OBART03G31440 OBART10G15350 OBART06G26690 EPlOBAG00000001044 OBART09G15720 OBART03G06700 OBART05G03020 EPlOBAG00000000193 OBART01G25540 OBART09G12340 OBART03G30700 OBART12G13320 OBART08G09790 OBART09G10660
OBART08G03090 OBART03G11430 OBART01G18430 OBART05G03450 OBART05G01130 OBART08G19150 OBART10G09360 OBART03G29630 OBART04G00910 OBART05G21450 OBART02G34130 OBART03G32820 OBART01G16240 OBART10G11060 OBART03G36420 OBART02G13010 OBART02G24220 OBART03G11420 OBART08G08280 OBART03G40920 OBART06G15650 OBART03G00130 OBART08G23430 OBART11G10040 OBARTa0026G07.2
OBART02G05910 OBART03G29830 OBART03G13950 OBART06G27110 OBART02G03410 OBART02G02780 OBART03G40400 OBART01G30730 OBART10G03570 OBART11G17940 OBART01G10880 OBART01G43880 OBART03G37250 OBART02G32780 OBART02G32080 OBART02G27900 OBART11G17920 OBART04G19450 OBART01G42090 OBART12G05730 OBART07G24410 OBART06G02870 OBART01G17600 OBART08G22320 OBART02G14760
OBART02G16820 OBART03G37830 OBART06G11580 OBART02G20450 OBART01G15760 OBART10G13370 OBART01G04290 OBART06G05490 OBART02G30440 OBART12G12090 OBART01G36300 OBART04G23940 OBART09G07890 OBART06G08730 EPlOBAG00000000672 OBART02G26070 OBART02G15990 OBART07G13160 OBART06G18900 OBART01G35600 OBART03G37220 OBART01G18370 OBART12G01470 OBART02G05660 OBART07G21040
OBART02G26380 OBART05G10950 OBART11G13120 OBART10G03770 OBART05G18680 OBART03G13670 OBART01G31250 OBART09G16020 OBART06G22590 OBART05G05250 OBART08G16190 OBART02G16270 OBART01G30610 OBART09G10520 OBART09G14350 OBART02G20600 OBART09G02480 OBART06G11820 OBART06G15840 OBART06G24860 OBART09G15210 OBART03G34990 OBART02G23900 OBART05G22720 OBART02G07210
OBART01G33290 OBART07G02230 OBART02G35350 OBART07G07020 OBART07G07710 OBART09G17400 OBART05G02740 OBART09G09070 OBART05G16040 OBART06G00170 OBART08G18360 OBART04G00200 OBART05G10980 OBART03G07140 OBART03G21970 OBART03G12600 OBART05G08320 OBART02G30670 OBART12G13820 OBART08G19080 OBART01G34340 OBART04G30260 OBART09G10330 OBART04G14380 OBART09G19260
OBART03G15830 OBART11G21280 OBART03G33330 OBART04G26030 OBART05G02620 OBART05G19480 OBART06G22360 OBART01G33060 OBART05G14870 OBART02G06270 OBART09G11880 OBART04G05930 OBART08G20480 OBART03G10240 OBART11G05410 OBART09G15550 OBART02G26150 OBART06G22710 OBART04G25700 OBART09G07590 OBART05G24820 OBART12G09370 OBART12G05560 OBART12G08050 OBART07G03580
OBART03G18840 OBART11G20250 OBART01G00150 OBART01G22970 OBART03G08680 OBART05G20420 OBART09G06600 OBART03G15250 OBART09G06270 EPlOBAG00000002399 OBART02G25980 OBART04G27740 OBART03G37020 OBART01G23090 EPlOBAG00000001973 OBART04G29140 OBART06G10820 OBART03G05850 OBART03G00660 OBART05G01010 OBART11G02680 OBART03G36480 OBART03G00200 OBART02G36830 OBART11G00290
OBART04G28920 OBART07G18190 OBART12G19040 OBART01G44700 OBART07G14980 OBART11G00660 OBART07G06610 OBART03G19520 OBART02G07850 OBART03G34920 OBART11G05970 OBART04G22980 OBART12G03070 OBART01G31010 OBART02G03620 OBART04G13450 OBART05G12810 OBART03G33170 OBART05G11960 OBART02G31280 OBART04G15620 OBART02G06420 OBART06G01970 OBART03G23880 OBART01G28360
OBART08G02730 OBART01G03510 OBART08G09370 OBART02G13400 OBART11G15270 OBART03G32330 OBART02G28220 OBART01G42110 OBART10G04490 EPlOBAG00000002730 OBART02G26900 OBART01G27710 OBART03G25670 OBART02G35470 OBART02G09710 OBART11G02230 OBART07G04710 OBART02G14060 OBART07G25020 OBART01G02030 OBART04G26910 OBART09G18570 OBART01G12900 OBART08G17260 OBART03G14660
OBART12G14630 OBART04G27690 OBART02G06670 OBART08G05960 OBART09G14940 OBART07G14830 OBART05G00670 OBART12G13400 OBART05G26330 OBART02G24860 OBART03G34520 OBART02G18370 OBART01G40200 OBART04G11100 OBART09G17200 OBART02G35110 OBART03G20160 OBART01G05470 OBART12G01230 OBART05G23930 OBART08G04270 OBART05G19640 OBART06G18120 OBART02G19230 OBART12G19500
OBART08G12390 OBART02G25460 OBART04G25570 OBART03G36440 OBART06G09300 OBART02G23740 OBART07G20210 OBART02G22080 OBART05G06150 OBART03G23040 OBART01G00220 OBART04G26980 OBART03G13560 OBART03G05590 OBART06G26850 OBART03G00450 OBART09G02130 OBART02G10740 OBART08G18540 OBART01G07160 OBART09G19250 OBART03G14210 OBART07G20010 OBART01G26300 OBART08G01330
OBART12G01110 OBART03G04100 OBART11G18390 OBART04G15170 OBART02G37920 OBART03G20460 OBART06G21670 OBART03G33410 OBART05G10110 OBART03G34200 OBART06G00970 OBART05G11770 OBART09G16530 OBART05G07030 OBART12G18860 OBART04G29730 OBART05G18420 OBART02G19600 OBART09G09000 OBART09G17750 OBART06G08500 OBART01G20710 OBART03G22810 OBART12G08410 OBART11G03160
OBART02G23330 OBART10G10540 OBART06G27780 OBART02G07660 OBART04G17840 OBART01G13020 OBART03G20320 OBART09G10570 OBART09G03590 OBART03G08130 OBART10G15800 OBART01G31240 OBART02G19820 OBART08G21910 OBART06G04620 OBART03G13130 EPlOBAG00000002807 OBART02G09920 OBART11G07600 OBART03G29490 OBART04G24740 OBART09G18090 OBART03G39250 OBART02G01070 OBART10G02890
OBART08G02760 OBART01G02560 OBART10G02670 OBART03G26940 OBART01G02710 OBART08G17160 EPlOBAG00000000807 OBART03G07950 OBART01G23660 OBART06G27690 OBART02G29300 OBART08G13950 OBART01G10280 EPlOBAG00000001976 OBART10G19090 OBART03G03380 OBART04G16000 OBART07G12390 OBART01G25110 OBART05G28070 OBART12G01170 OBART07G00700 OBART03G35150 OBART09G04760 OBART02G16200
OBART12G16730 OBART04G30700 OBART05G27480 OBART01G29530 OBART01G12770 OBART08G03050 OBART09G14560 OBART05G24760 OBART06G05430 OBART09G19630 OBART02G22860 OBART01G12620 OBART07G00980 OBART02G22440 OBART07G18870 OBART01G19090 OBART12G10600 OBART02G26240 OBART03G02440 OBART11G08150 OBART04G16970 OBART01G44880 OBART01G28150 OBART06G02590 OBART05G16120
OBART08G19940 OBART05G22380 OBART01G42170 OBART03G27740 OBART11G03190 OBART01G26200 OBART05G23650 OBART11G18660 EPlOBAG00000001246 OBART04G09730 OBART06G08040 OBART05G17460 OBART09G09330 OBART06G05990 OBART03G31510 OBART12G10930 OBART01G19120 OBART01G15370 OBART09G16730 OBART03G01290 OBART09G10030 OBART12G10260 OBART09G00570 EPlOBAG00000001398 OBART01G29830
OBART01G27070 OBART01G01610 OBART06G23610 OBART01G05210 OBART08G07070 OBART02G23840 OBART11G23780 OBART04G17410 OBART02G19210 OBART04G18270 OBART03G41580 OBART02G02480 OBART05G18590 OBART12G15530 OBART08G21320 OBART10G02810 OBART06G23510 OBART02G19130 OBART03G14230 OBART08G10970 OBART03G25870 OBART03G38730 OBART04G06470 OBART05G21250 OBART01G09580
OBART06G22150 OBART03G31370 OBART09G19240 OBART09G12500 OBART07G21220 OBART04G06990 OBART12G18690 OBART11G00050 OBART01G15550 OBART02G25090 OBART02G38450 OBART02G35800 OBART10G15260 OBART12G03450 OBART06G18700 OBART06G06540 OBART06G22250 OBART03G12700 OBART02G37270 OBART09G15440 OBART04G30850 OBART05G24190 OBART03G35850 OBART03G14850 OBART10G12410
OBART09G10750 OBART01G34500 OBART07G03610 OBART01G32330 OBART04G08650 OBART05G26280 OBART04G07730 OBART02G22020 OBART06G13350 OBART11G00170 OBART07G17170 OBART02G21960 OBART03G08210 EPlOBAG00000002237 OBART03G08500 OBART07G03730 OBART10G02260 OBART11G23040 OBART01G03720 OBART01G39990 OBART07G12940 EPlOBAG00000001149 OBART08G17480 OBART07G17150 OBART06G25320
OBART11G08440 OBART12G00260 OBART03G27480 OBART09G18230 OBART03G32530 OBART03G21040 OBART03G01500 OBART10G11830 OBART11G22070 OBART02G03790 OBART07G24320 OBART05G14980 OBART02G23190 OBART06G17020 OBART07G08350 OBART02G15300 OBART01G37340 OBART06G08140 OBART03G21710 OBART06G11950 OBART02G10970 OBART06G27570 OBART09G19520 OBART09G08830 OBART10G00460
